Amino acid metabolism > biosynthesis > glutamate family > glutamate-derived amino acids > ornithine > N2-acetylornithine deacetylase
Lactuca sativa, MapMan bin assignment (PLAZA 5.0)

Identifier: 4.1.1.1.1.6
Parent bin: Amino acid metabolism > biosynthesis > glutamate family > glutamate-derived amino acids > ornithine

Genes assigned to this bin (1):
- Lsat_1_v5_gn_6_64460
